Sphingolipid metabolism

Organism: Triticum turgidum
Source: Plant Reactome R-TTU-1119325; GO: sphingolipid metabolic process (GO:0006665)

Inferred computationally, by protein orthology, from the curated rice pathway; names of forms and residue numbers follow that pathway's proteins.

Part of: Fatty acid and lipid metabolism

Steps, following the curated links (steps without a link are placed after those that make their inputs):

Reaction 1: Formation of 3-ketosphinganine
Reaction: L-Ser [cytosol] + PALM-CoA [cytosol] -> 3-ketosphinganine [endoplasmic reticulum membrane] + CO2 [cytosol] + CoA-SH [cytosol]
Catalysed by: Homologues of SPT [endoplasmic reticulum membrane], serine C-palmitoyltransferase activity (EC 2.3.1.50)
Where:
  L-Ser = L-serine zwitterion
  PALM-CoA = palmitoyl-CoA(4-)
  3-ketosphinganine = 3-dehydrosphinganine
  CoA-SH = coenzyme A(4-)
  Homologues of SPT = any of TRITD3Av1G250600, TRITD3Bv1G242450

Reaction 2: Formation of sphinganine
Reaction: 3-ketosphinganine [endoplasmic reticulum membrane] + NADPH [cytosol] -> SPA [endoplasmic reticulum membrane] + NADP+ [cytosol]
Catalysed by: Homologues of KDSR [endoplasmic reticulum membrane], 3-dehydrosphinganine reductase activity (EC 1.1.1.102)
Where:
  SPA = sphinganine
  Homologues of KDSR = any of TRITD6Av1G171170, TRITD6Bv1G158130

Reaction 3: Formation of SPAP
Reaction: SPA [endoplasmic reticulum membrane] + ATP [cytosol] -> ADP [cytosol] + SPAP [cytosol]
Catalysed by: Homologues of SphK [cytosol], sphingosine kinase activity (EC 2.7.1.91)
Where:
  SPAP = sphinganine 1-phosphate(1-)
  Homologues of SphK = any of TRITD3Av1G201320, TRITD3Bv1G178930
Next: step 4

Reaction 4: Formation of phosphoethanolamine
Reaction: SPAP -> HXAL + PETA
Location: cytosol
Catalysed by: Homologues of SGPL1 [endoplasmic reticulum membrane], sphinganine-1-phosphate aldolase activity (EC 4.1.2.27)
Where:
  HXAL = hexadecanal
  PETA = O-phosphoethanolamine
  Homologues of SGPL1 = any of TRITD3Bv1G028330, TRITD3Av1G024570

Reaction 5: Formation of dihydroceramide
Reaction: SPA [endoplasmic reticulum membrane] + LCFA-CoA [cytosol] -> DHCE [endoplasmic reticulum membrane] + CoA-SH [cytosol]
Catalysed by: Homologues of SAT [endoplasmic reticulum membrane], sphingosine N-acyltransferase activity (EC 2.3.1.24)
Where:
  LCFA-CoA = long-chain fatty acyl-CoA
  DHCE = dihydroceramide
  Homologues of SAT = any of TRITD4Bv1G130850, TRITD4Av1G039870
Next: step 8, step 7, step 6

Reaction 6: Formation of ceramide 1-phosphate
Reaction: CERA [endoplasmic reticulum membrane] + ATP [cytosol] -> ADP [cytosol] + C1P [endoplasmic reticulum membrane]
Catalysed by: Homologues of CERK [cytosol], ceramide kinase activity (EC 2.7.1.138)
Where:
  CERA = N-acylsphingoid
  C1P = N-acylsphingosine 1-phosphate
  Homologues of CERK = any of TRITD6Bv1G142140, TRITD6Av1G155930

Reaction 7: Formation of phytoceramide
Reaction: O2 [cytosol] + DHCE [endoplasmic reticulum membrane] + NADPH [cytosol] -> phytoceramide [endoplasmic reticulum membrane] + H2O + NADP+ [cytosol]
Catalysed by: FAH [endoplasmic reticulum membrane], fatty acid 2-hydroxylase activity
Where:
  FAH = any of Homologues of FAH, TRITD4Av1G237330, TRITD6Bv1G179100
  Homologues of FAH = any of TRITD2Av1G047470, TRITD2Bv1G060830

Reaction 8: Formation of CERA
Reaction: DHCE [endoplasmic reticulum membrane] + O2 [cytosol] + NADPH [cytosol] -> CERA [endoplasmic reticulum membrane] + H2O + NADP+ [cytosol]
Catalysed by: Homologues of DES [endoplasmic reticulum membrane], sphingolipid delta-4 desaturase activity (EC 1.14.19.17)
Where:
  Homologues of DES = any of TRITD2Av1G222110, TRITD2Bv1G184220

Members (18): TRITD2Av1G047470, TRITD2Av1G222110, TRITD2Bv1G060830, TRITD2Bv1G184220, TRITD3Av1G024570, TRITD3Av1G201320, TRITD3Av1G250600, TRITD3Bv1G028330, TRITD3Bv1G178930, TRITD3Bv1G242450, TRITD4Av1G039870, TRITD4Av1G237330, TRITD4Bv1G130850, TRITD6Av1G155930, TRITD6Av1G171170, TRITD6Bv1G142140, TRITD6Bv1G158130, TRITD6Bv1G179100